CTP biosynthesis via de novo pathway in Desulfoluna butyratoxydans

Class: Pyrimidine metabolism. Proteins placed by automatic annotation (unreviewed entries).

Sub-pathway: UDP from UMP (UMPK route)
Step 1 of 1: UMP kinase (EC 2.7.4.22). Genes: pyrH (MSL71_2820, A0A4U8YGQ9)
  UMP + ATP = UDP + ADP [RHEA:24400]

Sub-pathway: CTP from UDP
Step 2 of 2: CTP synthase (glutamine hydrolyzing) (EC 6.3.4.2). Genes: pyrG (MSL71_38770, A0A4U8YR68)
  UTP + L-glutamine + ATP + H2O = CTP + L-glutamate + ADP + phosphate + 2 H(+) [RHEA:26426]
  UTP + NH4(+) + ATP = CTP + ADP + phosphate + 2 H(+) [RHEA:16597]
  L-glutamine + H2O = L-glutamate + NH4(+) [RHEA:15889]
